Organism: Cryobacterium tagatosivorans. Proteins placed by automatic annotation (unreviewed entries).

Other members. Genes: E3O23_09355 (A0A4R8UDM2)

Pathway: glycosylphosphatidylinositol-anchor biosynthesis (glycolipid biosynthesis) in Cryobacterium tagatosivorans.
